Arachidonic acid metabolism - Desmodus rotundus (common vampire bat)
KEGG pathway dro00590
Organism: Desmodus rotundus (common vampire bat) (Eukaryotes > Animals > Mammals > Chiroptera)
Projected from a reference pathway through KEGG orthologs, so not all of it need apply to this organism.
Class: Metabolism > Lipid metabolism

Reactions:
Phosphatidylcholine <=> Arachidonate. Phosphatidylcholine + H2O <=> 1-Acyl-sn-glycero-3-phosphocholine + Arachidonate (R01317, EC 3.1.1.4). Catalysed by secretory phospholipase A2: PLA2G2F (112298992), PLA2G2C (112298993), PLA2G2D (112299008), PLA2G2A (112299171), PLA2G5 (112299415), PLA2G2E (112299660), PLA2G12B (112305294), PLA2G1B (112310342), PLA2G3 (112310516), 112314788, PLA2G12A (112321412); phospholipase B1, membrane-associated: PLB1 (112298034); cytosolic phospholipase A2: PLA2G4A (112296687), PLA2G4D (112311060), PLA2G4E (112311538), PLA2G4F (112311539); calcium-independent phospholipase A2: PLA2G6 (112321643); HRAS-like suppressor 3: 112317074, 112317257.
Arachidonate => Prostaglandin G2. Arachidonate + 2 Oxygen <=> Prostaglandin G2 (R01590, EC 1.14.99.1). Catalysed by prostaglandin-endoperoxide synthase 1: PTGS1 (112306427); prostaglandin-endoperoxide synthase 2: PTGS2 (112296707).
Prostaglandin G2 => Prostaglandin H2. Prostaglandin H2 + Acceptor + H2O <=> Prostaglandin G2 + Reduced acceptor (R00073, EC 1.14.99.1). Catalysed by prostaglandin-endoperoxide synthase 1: PTGS1; prostaglandin-endoperoxide synthase 2: PTGS2.
Prostaglandin F2alpha => 15-Keto-prostaglandin F2alpha. Prostaglandin F2alpha + NAD+ <=> 15-Keto-prostaglandin F2alpha + NADH + H+ (R02683, EC 1.1.1.141). Catalysed by 15-hydroxyprostaglandin dehydrogenase (NAD): HPGD (112312365).
Prostaglandin H2 <=> Prostaglandin E2 (R02265, EC 5.3.99.3). Catalysed by microsomal prostaglandin-E synthase 2: PTGES2 (112306312); microsomal prostaglandin-E synthase 1: PTGES (112306407); cytosolic prostaglandin-E synthase: PTGES3 (112319040).
Prostaglandin E2 => (5Z,13E)-11alpha-Hydroxy-9,15-dioxoprost-5,13-dienoate. Prostaglandin E2 + NAD+ <=> (5Z,13E)-11alpha-Hydroxy-9,15-dioxoprost-5,13-dienoate + NADH + H+ (R02580, EC 1.1.1.141). Catalysed by 15-hydroxyprostaglandin dehydrogenase (NAD): HPGD.
(5Z,13E)-11alpha-Hydroxy-9,15-dioxoprost-5,13-dienoate => (5Z)-11alpha-Hydroxy-9,15-dioxoprostanoate. (5Z)-11alpha-Hydroxy-9,15-dioxoprostanoate + NAD+ <=> (5Z,13E)-11alpha-Hydroxy-9,15-dioxoprost-5,13-dienoate + NADH + H+ (R04556, EC 1.3.1.48). Catalysed by prostaglandin reductase 3: PTGR3 (112322807); prostaglandin reductase 1: PTGR1 (112304503); prostaglandin reductase 2: PTGR2 (112311359).
(5Z,13E)-11alpha-Hydroxy-9,15-dioxoprost-5,13-dienoate => (5Z)-11alpha-Hydroxy-9,15-dioxoprostanoate. (5Z)-11alpha-Hydroxy-9,15-dioxoprostanoate + NADP+ <=> (5Z,13E)-11alpha-Hydroxy-9,15-dioxoprost-5,13-dienoate + NADPH + H+ (R04557, EC 1.3.1.48). Catalysed by prostaglandin reductase 3: PTGR3; prostaglandin reductase 1: PTGR1; prostaglandin reductase 2: PTGR2.
Prostaglandin E2 => Prostaglandin F2alpha. Prostaglandin F2alpha + NADP+ <=> Prostaglandin E2 + NADPH + H+ (R02581, EC 1.1.1.184, 1.1.1.189). Catalysed by carbonyl reductase 1: 112304093; carbonyl reductase 2: 112298828; carbonyl reductase 3: 112304102.
Prostaglandin H2 <=> Prostaglandin D2 (R02266, EC 5.3.99.2). Catalysed by prostaglandin-H2 D-isomerase: PTGDS (112306362); prostaglandin-H2 D-isomerase / glutathione transferase: HPGDS (112317839).
Prostaglandin D2 => 11-epi-Prostaglandin F2alpha. 11-epi-Prostaglandin F2alpha + NADP+ <=> Prostaglandin D2 + H+ + NADPH (R02799, EC 1.1.1.188). Catalysed by aldo-keto reductase family 1 member C3: 112321159, 112323007.
Prostaglandin H2 <=> Prostaglandin I2 (R02267, EC 5.3.99.4). Catalysed by prostacyclin synthase: PTGIS (112303771).
Prostaglandin H2 <=> Thromboxane A2 (R02268, EC 5.3.99.5). Catalysed by thromboxane-A synthase: TBXAS1 (112299898).
Arachidonate => 15(S)-HPETE. Arachidonate + Oxygen <=> 15(S)-HPETE (R01593, EC 1.13.11.33). Catalysed by arachidonate 15-lipoxygenase: ALOX15 (112308861).
15(S)-HPETE => (15S)-15-Hydroxy-5,8,11-cis-13-trans-eicosatetraenoate. 2 Glutathione + 15(S)-HPETE <=> Glutathione disulfide + (15S)-15-Hydroxy-5,8,11-cis-13-trans-eicosatetraenoate + H2O (R07035, EC 1.11.1.12). Catalysed by phospholipid-hydroperoxide glutathione peroxidase: GPX4 (112312403).
15(S)-HPETE <=> 15H-11,12-EETA (R07042, EC 1.14.14.1). Catalysed by cytochrome P450 family 2 subfamily C: 112300219.
15(S)-HPETE <=> 11H-14,15-EETA (R07043, EC 1.14.14.1). Catalysed by cytochrome P450 family 2 subfamily C: 112300219.
Arachidonate => 5(S)-HPETE. Arachidonate + Oxygen <=> 5(S)-HPETE (R01595, EC 1.13.11.34). Catalysed by arachidonate 5-lipoxygenase: ALOX5 (112305481).
5(S)-HPETE => Leukotriene A4. 5(S)-HPETE <=> Leukotriene A4 + H2O (R03058, EC 1.13.11.34). Catalysed by arachidonate 5-lipoxygenase: ALOX5.
Leukotriene A4 => Leukotriene B4. Leukotriene A4 + H2O <=> Leukotriene B4 (R03057, EC 3.3.2.6). Catalysed by leukotriene-A4 hydrolase: LTA4H (112321862).
Leukotriene B4 => 12-Keto-leukotriene B4. Leukotriene B4 + NAD+ <=> 12-Keto-leukotriene B4 + H+ + NADH (R03863, EC 1.3.1.48). Catalysed by prostaglandin reductase 3: PTGR3; prostaglandin reductase 1: PTGR1; prostaglandin reductase 2: PTGR2.
Leukotriene B4 => 12-Keto-leukotriene B4. Leukotriene B4 + NADP+ <=> 12-Keto-leukotriene B4 + H+ + NADPH (R03864, EC 1.3.1.48). Catalysed by prostaglandin reductase 3: PTGR3; prostaglandin reductase 1: PTGR1; prostaglandin reductase 2: PTGR2.
Leukotriene B4 => 20-OH-Leukotriene B4. Leukotriene B4 + [Reduced NADPH---hemoprotein reductase] + Oxygen <=> 20-OH-Leukotriene B4 + [Oxidized NADPH---hemoprotein reductase] + H2O (R03866, EC 1.14.14.94). Catalysed by phylloquinone omega-hydroxylase / docosahexaenoic acid omega-hydroxylase / leukotriene-B4 20-monooxygenase: 112305042.
Leukotriene A4 => Leukotriene C4. Leukotriene A4 + Glutathione <=> Leukotriene C4 (R03059, EC 4.4.1.20). Catalysed by leukotriene-C4 synthase: LTC4S (112296409).
Leukotriene C4 => Leukotriene D4. Leukotriene C4 + H2O <=> Leukotriene D4 + L-Glutamate (R09875, EC 3.4.19.14). Catalysed by gamma-glutamyltranspeptidase / glutathione hydrolase / leukotriene-C4 hydrolase: GGT1 (112310674), GGT5 (112310859).
5(S)-HPETE => 5(S)-HETE. 2 Glutathione + 5(S)-HPETE <=> Glutathione disulfide + 5(S)-HETE + H2O (R07034, EC 1.11.1.12). Catalysed by phospholipid-hydroperoxide glutathione peroxidase: GPX4.
Arachidonate => 12(S)-HPETE. Arachidonate + Oxygen <=> 12(S)-HPETE (R01596, EC 1.13.11.31). Catalysed by arachidonate 12-lipoxygenase: ALOX12 (112308919).
12(S)-HPETE <=> Hepoxilin A3 (R07039, EC 5.4.4.7). Catalysed by hydroperoxy icosatetraenoate dehydratase/isomerase: ALOXE3 (112308514).
12(S)-HPETE <=> Hepoxilin B3 (R07040, EC 5.4.4.7). Catalysed by hydroperoxy icosatetraenoate dehydratase/isomerase: ALOXE3.
12(S)-HPETE => 12(S)-HETE. 2 Glutathione + 12(S)-HPETE <=> Glutathione disulfide + 12(S)-HETE + H2O (R13043, EC 1.11.1.12). Catalysed by phospholipid-hydroperoxide glutathione peroxidase: GPX4.
12(S)-HPETE => 12-OxoETE. 12(S)-HPETE <=> 12-OxoETE + H2O (R13045, EC 4.2.1.152). Catalysed by hydroperoxy icosatetraenoate dehydratase/isomerase: ALOXE3.
Arachidonate => 12(R)-HPETE. Arachidonate + Oxygen <=> 12(R)-HPETE (R07038, EC 1.13.11.-). Catalysed by arachidonate 12-lipoxygenase (R-type): ALOX12B (112308751).
12(R)-HPETE => 12-OxoETE. 12(R)-HPETE <=> 12-OxoETE + H2O (R13044, EC 4.2.1.152). Catalysed by hydroperoxy icosatetraenoate dehydratase/isomerase: ALOXE3.
Arachidonate => 20-HETE. Arachidonate + [Reduced NADPH---hemoprotein reductase] + Oxygen <=> 20-HETE + [Oxidized NADPH---hemoprotein reductase] + H2O (R07041, EC 1.14.14.80). Catalysed by long-chain fatty acid omega-monooxygenase: CYP2U1 (112296349); long-chain fatty acid omega-monooxygenase: 112314476; phylloquinone omega-hydroxylase / docosahexaenoic acid omega-hydroxylase / leukotriene-B4 20-monooxygenase: 112305042.
Arachidonate => 19(S)-HETE. Arachidonate + [Reduced NADPH---hemoprotein reductase] + Oxygen <=> 19(S)-HETE + [Oxidized NADPH---hemoprotein reductase] + H2O (R07046, EC 1.14.14.80, 1.14.14.-). Catalysed by cytochrome P450 family 2 subfamily E1: CYP2E1 (112300228); long-chain fatty acid omega-monooxygenase: CYP2U1; long-chain fatty acid omega-monooxygenase: 112314476.
Arachidonate => 14,15-EET. Arachidonate + Oxygen + NADPH + H+ <=> 14,15-EET + NADP+ + H2O (R07048, EC 1.14.14.1). Catalysed by cytochrome P450 family 2 subfamily B: 112319965; cytochrome P450 family 2 subfamily C: 112300219.
14,15-EET => 14,15-DHET. 14,15-EET + H2O <=> 14,15-DHET (R07108, EC 3.3.2.10). Catalysed by soluble epoxide hydrolase / lipid-phosphate phosphatase: EPHX2 (112312409).
Arachidonate => 11,12-EET. Arachidonate + Oxygen + NADPH + H+ <=> 11,12-EET + NADP+ + H2O (R07050, EC 1.14.14.1). Catalysed by cytochrome P450 family 2 subfamily B: 112319965; cytochrome P450 family 2 subfamily C: 112300219; long-chain fatty acid omega-monooxygenase: 112314476.
11,12-EET => 11,12-DHET. 11,12-EET + H2O <=> 11,12-DHET (R07109, EC 3.3.2.10). Catalysed by soluble epoxide hydrolase / lipid-phosphate phosphatase: EPHX2.
Arachidonate => 8,9-EET. Arachidonate + Oxygen + NADPH + H+ <=> 8,9-EET + NADP+ + H2O (R07051, EC 1.14.14.1). Catalysed by cytochrome P450 family 2 subfamily B: 112319965; cytochrome P450 family 2 subfamily C: 112300219.
8,9-EET => 8,9-DHET. 8,9-EET + H2O <=> 8,9-DHET (R07110, EC 3.3.2.10). Catalysed by soluble epoxide hydrolase / lipid-phosphate phosphatase: EPHX2.
Arachidonate => 5,6-EET. Arachidonate + Oxygen + NADPH + H+ <=> 5,6-EET + NADP+ + H2O (R07052, EC 1.14.14.1). Catalysed by cytochrome P450 family 2 subfamily B: 112319965; cytochrome P450 family 2 subfamily C: 112300219.
5,6-EET => 5,6-DHET. 5,6-EET + H2O <=> 5,6-DHET (R07111, EC 3.3.2.10). Catalysed by soluble epoxide hydrolase / lipid-phosphate phosphatase: EPHX2.
Arachidonate => 16(R)-HETE. Arachidonate + Oxygen + NADPH + H+ <=> 16(R)-HETE + NADP+ + H2O (R07054, EC 1.14.14.1). Catalysed by cytochrome P450 family 2 subfamily C: 112300219.
